A pathway in Sus scrofa.

Interactions (the order is not curated; it follows the arrows of the diagram):
1. Pyruvate -> L-Cysteine (catalysed by (CTH, GOT1, MPST))
2. L-Cysteine -> Taurine (catalysed by CSAD)
3. L-Cysteine -> Glutathione (catalysed by GCLM)
4. L-Glutamate -> Glutathione (catalysed by GCLM)
5. S-Adenosylmethionine (SAMe) -> S-Adenosylhomocysteine (SAH) + Methylated products (catalysed by DNMT1; with DNA, proteins, metabolites)
6. S-Adenosylhomocysteine (SAH) -> L-Homocysteine (catalysed by AHCY)
7. L-Homocysteine + 5-Methyl-THF -> L-Methionine + Tetrahydrofolate (THF) (catalysed by MTR)
8. L-Homocysteine -> L-Cysteine (catalysed by (CBS, CTH))
9. L-Methionine + ATP -> S-Adenosylmethionine (SAMe) + Phosphate + ADP (catalysed by MAT2B)

Genes and proteins (10): GCLM, CTH, MAT2B, CBS, MTR, AHCY, GOT1, MPST, CSAD, DNMT1

Metabolites: Glutathione, 5-Methyl-THF, S-Adenosylhomocysteine (SAH), S-Adenosylmethionine (SAMe), ADP, L-Cysteine, Tetrahydrofolate (THF), L-Methionine, L-Glutamate, Taurine, L-Homocysteine, ATP, Pyruvate, Phosphate

This is the pathway: Trans-sulfuration pathway
Organism: Sus scrofa. WikiPathways WP2333.
This pathway was inferred from Homo sapiens pathway WP2333.gpml (WP2333_r142073) with a 100.0% conversion rate.
Classified as: glutathione metabolic pathway

Trans-sulfuration pathway, the pathway of production of GSH from S-adenosylmethionine (SAMe). Evidences have been showed that this pathway was perturbed in liver toxicity studies.

References:
- Beger RD et al. (2010) Metabolomics approaches for discovering biomarkers of drug-induced hepatotoxicity and nephrotoxicity doi: 10.1016/j.taap.2009.11.019. PMID 19932708